Biotin metabolism - Hymenobacter cellulosivorans
KEGG pathway hcf00780
Organism: Hymenobacter cellulosivorans (Prokaryotes > Bacteria > Bacteroidota > Hymenobacter)
Derived from the reference map by orthology, which does not show that the pathway is active here.
Only part of this genome's gene assignments is listed here.
Class: Metabolism > Metabolism of cofactors and vitamins

## Biotin biosynthesis, pimeloyl-ACP/CoA => biotin (module M00123, complete in this genome)
Step 1: Pimeloyl-[acyl-carrier protein] => 8-Amino-7-oxononanoate. Pimeloyl-[acyl-carrier protein] + L-Alanine <=> 8-Amino-7-oxononanoate + Acyl-carrier protein + CO2 (R10124, EC 2.3.1.47). Catalysed by 8-amino-7-oxononanoate synthase: MUN80_13855, MUN80_16825.
Step 2: New starting compound: Pimeloyl-CoA => 8-Amino-7-oxononanoate. Pimeloyl-CoA + L-Alanine <=> 8-Amino-7-oxononanoate + CoA + CO2 (R03210, EC 2.3.1.47). Catalysed by 8-amino-7-oxononanoate synthase: MUN80_13855, MUN80_16825.
Step 3: 8-Amino-7-oxononanoate => 7,8-Diaminononanoate. S-Adenosyl-L-methionine + 8-Amino-7-oxononanoate <=> S-Adenosyl-4-methylthio-2-oxobutanoate + 7,8-Diaminononanoate (R03231, EC 2.6.1.62). Catalysed by adenosylmethionine---8-amino-7-oxononanoate aminotransferase: bioA (MUN80_13845).
Step 4: 7,8-Diaminononanoate => Dethiobiotin. ATP + 7,8-Diaminononanoate + CO2 <=> ADP + Orthophosphate + Dethiobiotin (R03182, EC 6.3.3.3). Catalysed by dethiobiotin synthetase: bioD (MUN80_13850).
Step 5: Dethiobiotin => Biotin. Dethiobiotin + Sulfur donor + 2 S-Adenosyl-L-methionine + 2 e- + 2 H+ <=> Biotin + 2 L-Methionine + 2 5'-Deoxyadenosine (R01078, EC 2.8.1.6). Catalysed by biotin synthase: bioB (MUN80_13865).

## Pimeloyl-ACP biosynthesis, BioC-BioH pathway, malonyl-ACP => pimeloyl-ACP (module M00572, partly present)
Step 1: Malonyl-[acyl-carrier protein] => Malonyl-[acp] methyl ester. Reaction R09543.
Step 2: Malonyl-[acp] methyl ester => 3-Ketoglutaryl-[acp] methyl ester. Malonyl-[acp] methyl ester + Malonyl-[acyl-carrier protein] <=> 3-Ketoglutaryl-[acp] methyl ester + CO2 + Acyl-carrier protein (R10115, EC 2.3.1.179). Catalysed by 3-oxoacyl-[acyl-carrier-protein] synthase II: fabF (MUN80_10210), fabF (MUN80_15280).
Step 3: 3-Ketoglutaryl-[acp] methyl ester => 3-Hydroxyglutaryl-[acp] methyl ester. 3-Ketoglutaryl-[acp] methyl ester + NADPH + H+ <=> 3-Hydroxyglutaryl-[acp] methyl ester + NADP+ (R10116, EC 1.1.1.100). Catalysed by 3-oxoacyl-[acyl-carrier protein] reductase: MUN80_05870, fabG (MUN80_11835), MUN80_13175, MUN80_23295, MUN80_23825.
Step 4: 3-Hydroxyglutaryl-[acp] methyl ester => Enoylglutaryl-[acp] methyl ester. Reaction R10117.
Step 5: Enoylglutaryl-[acp] methyl ester => Glutaryl-[acp] methyl ester. Enoylglutaryl-[acp] methyl ester + NADPH + H+ <=> Glutaryl-[acp] methyl ester + NADP+ (R10118, EC 1.3.1.10). Catalysed by enoyl-[acyl-carrier protein] reductase I: MUN80_10855.
Step 6: Glutaryl-[acp] methyl ester => 3-Ketopimeloyl-[acp] methyl ester. Glutaryl-[acp] methyl ester + Malonyl-[acyl-carrier protein] <=> 3-Ketopimeloyl-[acp] methyl ester + CO2 + Acyl-carrier protein (R10119, EC 2.3.1.179). Catalysed by 3-oxoacyl-[acyl-carrier-protein] synthase II: fabF.
Step 7: 3-Ketopimeloyl-[acp] methyl ester => 3-Hydroxypimeloyl-[acp] methyl ester. 3-Ketopimeloyl-[acp] methyl ester + NADPH + H+ <=> 3-Hydroxypimeloyl-[acp] methyl ester + NADP+ (R10120, EC 1.1.1.100). Catalysed by 3-oxoacyl-[acyl-carrier protein] reductase: MUN80_05870, fabG, MUN80_13175, MUN80_23295, MUN80_23825.
Step 8: 3-Hydroxypimeloyl-[acp] methyl ester => Enoylpimeloyl-[acp] methyl ester. Reaction R10121.
Step 9: Enoylpimeloyl-[acp] methyl ester => Pimeloyl-[acyl-carrier protein] methyl ester. Enoylpimeloyl-[acp] methyl ester + NADPH + H+ <=> Pimeloyl-[acyl-carrier protein] methyl ester + NADP+ (R10122, EC 1.3.1.10). Catalysed by enoyl-[acyl-carrier protein] reductase I: MUN80_10855.
Step 10: Pimeloyl-[acyl-carrier protein] methyl ester => Pimeloyl-[acyl-carrier protein]. Reaction R09725.

## Further reactions
- 8-Amino-7-(carboxyamino)nonanoate => Dethiobiotin. 8-Amino-7-(carboxyamino)nonanoate + ATP <=> Dethiobiotin + ADP + Orthophosphate (R12934, EC 6.3.3.3). Catalysed by dethiobiotin synthetase: bioD.
- Biotin => Biotinyl-5'-AMP. ATP + Biotin <=> Diphosphate + Biotinyl-5'-AMP (R01074, EC 6.3.4.15). Catalysed by BirA family transcriptional regulator, biotin operon repressor / biotin---[acetyl-CoA-carboxylase] ligase: MUN80_00030.
- Biotinyl-5'-AMP => Holo-[carboxylase]. Biotinyl-5'-AMP + Apo-[carboxylase] <=> AMP + Holo-[carboxylase] (R05145, EC 6.3.4.15). Catalysed by BirA family transcriptional regulator, biotin operon repressor / biotin---[acetyl-CoA-carboxylase] ligase: MUN80_00030.

## Modules complete in this genome
- Biotin biosynthesis, pimeloyl-ACP/CoA => biotin (M00123)
